Organism: Achromobacter insolitus. Proteins placed by automatic annotation (unreviewed entries).

Sub-pathway: L-kynurenine from L-tryptophan
Step 1 of 2: tryptophan 2,3-dioxygenase (EC 1.13.11.11). Genes: kynA (LMG6000_05434, A0A6S7FGX5)
  L-tryptophan + O2 = N-formyl-L-kynurenine [RHEA:24536]
Step 2 of 2: arylformamidase (EC 3.5.1.9). Genes: kynB (LMG6000_05433, A0A6S7F875)
  N-formyl-L-kynurenine + H2O = L-kynurenine + formate + H(+) [RHEA:13009]

Pathway: L-tryptophan degradation via kynurenine pathway (amino-acid degradation) in Achromobacter insolitus.
